UDP-alpha-D-glucuronate biosynthesis in Grifola frondosa

Class: Nucleotide-sugar biosynthesis. Proteins placed by automatic annotation (unreviewed entries).

Sub-pathway: UDP-alpha-D-glucuronate from UDP-alpha-D-glucose
Step 1 of 1: UDP-glucose 6-dehydrogenase (EC 1.1.1.22). Genes: UGD1 (A0H81_13254, A0A1C7LQF0)
  UDP-alpha-D-glucose + 2 NAD(+) + H2O = UDP-alpha-D-glucuronate + 2 NADH + 3 H(+) [RHEA:23596]
